Organism: Rattus norvegicus
Category: Protein Pathway / Kinase Signaling; Cellular Response
Propagated by homology from SMP0089975

## Description
The HER4/erbB4-encoded protein, is a transmembrane receptor that contains a cytoplasmic tyrosine kinase domain. This domain exhibits almost 80 percent homologness with the corresponding domain of EGFR (the epidermal growth factor receptor). It was discovered in the 1990s by Plowman et al, that heregulin was responsible for inducing tyrosine phosphorylation of HER4/erbB4. ErbB4 (HER4) receptor is classified as type I GFRs. Where the tyrosine kinase growth factor receptors (GFRs) have been sub-classified into 9 different families based on the structure of their extracellular ligand binding and intracellular kinase domains and the manner in which such protein induce the ligands. Experiments revealed that erbB4 has is readily findable in heart, spleen, breast, muscle, pituitary, kidney, parathyroid, brain, and testis.

## Regulation
Receptor tyrosine-protein kinase erbB-2 (Erbb4, Erbb3) activates (+) Pro-neuregulin-2, membrane-bound isoform (Nrg2)
Disintegrin and metalloproteinase domain-containing protein 17 (Adam17) activates (+) Receptor tyrosine-protein kinase erbB-2 (Erbb4, Erbb3)
Presenilin-1 (Psen1) activates (+) Receptor tyrosine-protein kinase erbB-2 (Erbb4, Erbb3)
Receptor tyrosine-protein kinase erbB-2 activates (+) Receptor tyrosine-protein kinase erbB-2
Receptor tyrosine-protein kinase erbB-2 (Erbb4, Erbb3) activates (+) Protein kinase C

## Proteins
Pro-neuregulin-2, membrane-bound isoform (Nrg2, O35572); Disintegrin and metalloproteinase domain-containing protein 17 (Adam17, Q9Z1K9); Receptor tyrosine-protein kinase erbB-3 (Erbb3, Q62955); Presenilin-1 (Psen1, P97529); Receptor tyrosine-protein kinase erbB-4 (Erbb4, Q9Z2N7); Protein kinase C alpha type (Prkca, P05696)

## References
PMID 8522190, PMID 9030624, PMID 22673903, PMID 9553078, PMID 15355992, PMID 2025425, PMID 9348101, PMID 9168114, PMID 26479776, PMID 9047347, PMID 8710164, PMID 15489334

Pathway: g-Secretase Mediated ErbB4 Signalling Pathway (SMP0120968, PW122231)